One subsystem of EMBL GEMs Parafilimonas terrae DSM 28286, a genome-scale metabolic model of Parafilimonas terrae DSM 28286: 73 reactions and 3 genes.
The model file names no subsystems; reactions are grouped by the subsystem or pathway that their identifiers have in BiGG, VMH, KEGG or MetaCyc, so a group may be only a fragment of its pathway.

reaction | equation | compartment | EC | gene rule | PMID
3 hydroxyphenylacetic acid transport via diffusion extracellular to periplasm | 3 Hydroxyphenylacetic acid [extracellular space] <-> 3 Hydroxyphenylacetic acid [periplasm] | several | - | WP_090659015.1 | -
5-Dehydro-D-gluconate transport via diffusion (extracellular to periplasm) | 5-Dehydro-D-gluconate [extracellular space] <-> 5-Dehydro-D-gluconate [periplasm] | several | - | - | -
Acetate transport via diffusion (extracellular to periplasm) | Acetate [extracellular space] <-> Acetate [periplasm] | several | - | WP_090656627.1 | -
Alpha-ketoglutarate transport via diffusion (extracellular to periplasm) | 2-Oxoglutarate [extracellular space] <-> 2-Oxoglutarate [periplasm] | several | - | - | -
L-asparagine transport via diffusion (extracellular to periplasm) | L-Asparagine [extracellular space] <-> L-Asparagine [periplasm] | several | - | - | -
Arsenite transport via diffusion (extracellular to periplasm) | Arsenite [extracellular space] <-> Arsenite [periplasm] | several | - | - | -
Butanesulfonate transport via diffusion (extracellular to periplasm) | Butanesulfonate [extracellular space] <-> Butanesulfonate [periplasm] | several | - | WP_090656627.1 | -
Butyrate transport via diffusion (extracellular to periplasm) | Butyrate (n-C4:0) [extracellular space] <-> Butyrate (n-C4:0) [periplasm] | several | - | WP_090656627.1 | -
Calcium (Ca+2) transport via diffusion (extracellular to periplasm) | Calcium [extracellular space] <-> Calcium [periplasm] | several | 3.6.3.8 | WP_090656627.1 | -
Cadmium (Cd+2) transport via diffusion (extracellular to periplasm) | Cadmium [extracellular space] <-> Cadmium [periplasm] | several | - | WP_090656627.1 | -
L-Cysteinylglycine transport via diffusion (extracellular to periplasm) | Cys-Gly [extracellular space] <-> Cys-Gly [periplasm] | several | - | - | -
Cellobiose transport transport via diffusion extracellular to periplasm | Cellobiose [extracellular space] <-> Cellobiose [periplasm] | several | - | WP_090659015.1 | -
Cellobiose transport via permease | Cellobiose [periplasm] -> Cellobiose [cytosol] | several | - | - | -
Chloride (Cl-1) transport via diffusion (extracellular to periplasm) | Chloride [extracellular space] <-> Chloride [periplasm] | several | - | WP_090656627.1 | -
CO2 transport via diffusion (extracellular to periplasm) | CO2 [extracellular space] <-> CO2 [periplasm] | several | - | WP_090656627.1 | -
Cobalt (Co+2) transport via diffusion (extracellular to periplasm) | Co2+ [extracellular space] <-> Co2+ [periplasm] | several | - | WP_090656627.1 | -
L-carnitine transport via diffusion (extracellular to periplasm) | L-Carnitine [extracellular space] <-> L-Carnitine [periplasm] | several | - | - | -
Copper (Cu+2) transport via diffusion (extracellular to periplasm) | Cu2+ [extracellular space] <-> Cu2+ [periplasm] | several | - | WP_090656627.1 | -
D-Alanine transport via diffusion (extracellular to periplasm) | D-Alanine [extracellular space] <-> D-Alanine [periplasm] | several | - | - | -
D-arabinose transport via diffusion (extracellular to periplasm) | D Arabinose [extracellular space] <-> D Arabinose [periplasm] | several | - | WP_090659015.1 | -
Ethanesulfonate transport via diffusion (extracellular to periplasm) | Ethanesulfonate [extracellular space] <-> Ethanesulfonate [periplasm] | several | - | WP_090656627.1 | -
Ethanol transport via diffusion (extracellular to periplasm) | Ethanol [extracellular space] <-> Ethanol [periplasm] | several | - | WP_090656627.1 | -
Iron (II) transport via diffusion (extracellular to periplasm) | Fe2+ [extracellular space] <-> Fe2+ [periplasm] | several | - | WP_090656627.1 | -
Iron (III) transport via diffusion (extracellular to periplasm) | Fe3+ [extracellular space] <-> Fe3+ [periplasm] | several | - | WP_090656627.1 | -
Formate transport via diffusion (extracellular to periplasm) | Formate [extracellular space] <-> Formate [periplasm] | several | - | WP_090656627.1 | -
L-fucose transport via diffusion (extracellular to periplasm) | L-Fucose [extracellular space] <-> L-Fucose [periplasm] | several | - | - | -
Fumarate transport via diffusion (extracellular to periplasm) | Fumarate [extracellular space] <-> Fumarate [periplasm] | several | - | - | -
D-glucose 1-phosphate transport via diffusion | D-Glucose 1-phosphate [extracellular space] <-> D-Glucose 1-phosphate [periplasm] | several | - | - | -
Glycero-3-phosphoethanolamine transport via diffusion (extracellular to periplasm) | Sn-Glycero-3-phosphoethanolamine [extracellular space] <-> Sn-Glycero-3-phosphoethanolamine [periplasm] | several | - | - | -
D-galactose 1-phosphate transport via diffusion (extracellular to periplasm) | Alpha-D-Galactose 1-phosphate [extracellular space] <-> Alpha-D-Galactose 1-phosphate [periplasm] | several | - | - | -
D-galactose transport via diffusion (extracellular to periplasm) | D-Galactose [extracellular space] <-> D-Galactose [periplasm] | several | - | - | -
D-galacturonate transport via diffusion (extracellular to periplasm) | D-Galacturonate [extracellular space] <-> D-Galacturonate [periplasm] | several | - | WP_090656627.1 | -
D-glucuronat transport via diffusion (extracellular to periplasm) | D-Glucuronate [extracellular space] <-> D-Glucuronate [periplasm] | several | - | WP_090656627.1 | -
Glycerol transport via diffusion (extracellular to periplasm) | Glycerol [extracellular space] <-> Glycerol [periplasm] | several | - | WP_090656627.1 | -
Glutathione transport via diffusion (extracellular to periplasm) | Reduced glutathione [extracellular space] <-> Reduced glutathione [periplasm] | several | - | - | -
H2O transport via diffusion (extracellular to periplasm) | H2O [extracellular space] <-> H2O [periplasm] | several | - | WP_090656627.1 or WP_090660698.1 (can also be spontaneous) | -
H2s transport via diffusion (extracellular to periplasm) | Hydrogen sulfide [extracellular space] <-> Hydrogen sulfide [periplasm] | several | - | - | -
Hydrogen transport via diffusion (extracellular to periplasm) | H2 [extracellular space] <-> H2 [periplasm] | several | - | WP_090656627.1 | -
Proton transport via diffusion (extracellular to periplasm) | H+ [extracellular space] <-> H+ [periplasm] | several | - | WP_090656627.1 | -
Hypoxanthine transport via diffusion (extracellular to periplasm) | Hypoxanthine [extracellular space] <-> Hypoxanthine [periplasm] | several | - | WP_090656627.1 | -
L-idonate transport via diffusion (extracellular to periplasm) | L-Idonate [extracellular space] <-> L-Idonate [periplasm] | several | - | - | -
L-isoleucine transport via diffusion (extracellular to periplasm) | L-Isoleucine [extracellular space] <-> L-Isoleucine [periplasm] | several | - | WP_090656627.1 | -
Indole transport via diffusion (extracellular to periplasm) | Indole [extracellular space] <-> Indole [periplasm] | several | - | - | -
Inositol transport via diffusion (extracellular to periplasm) | Myo-Inositol [extracellular space] <-> Myo-Inositol [periplasm] | several | - | - | -
Isethionate transport via diffusion (extracellular to periplasm) | Isethionic acid [extracellular space] <-> Isethionic acid [periplasm] | several | - | WP_090656627.1 | -
Potassium transport via diffusion (extracellular to periplasm) | Potassium [extracellular space] <-> Potassium [periplasm] | several | - | WP_090656627.1 | -
Lactose transport via diffusion (extracellular to periplasm) | Lactose [extracellular space] <-> Lactose [periplasm] | several | - | - | -
L-leucine transport via diffusion (extracellular to periplasm) | L-Leucine [extracellular space] <-> L-Leucine [periplasm] | several | - | WP_090656627.1 | -
L-Lyxose transport via diffusion (extracellular to periplasm) | L-Lyxose [extracellular space] <-> L-Lyxose [periplasm] | several | - | - | -
Methanol transport via diffusion (extracellular to periplasm) | Methanol [extracellular space] <-> Methanol [periplasm] | several | - | WP_090656627.1 | -
Magnesium (Mg+2) transport via diffusion (extracellular to periplasm) | Magnesium [extracellular space] <-> Magnesium [periplasm] | several | - | WP_090656627.1 | -
Manganese (Mn+2) transport via diffusion (extracellular to periplasm) | Mn2+ [extracellular space] <-> Mn2+ [periplasm] | several | - | WP_090656627.1 | -
Methanesulfonate transport via diffusion (extracellular to periplasm) | Methanesulfonate [extracellular space] <-> Methanesulfonate [periplasm] | several | - | WP_090656627.1 | -
Sodium transport via diffusion (extracellular to periplasm) | Sodium [extracellular space] <-> Sodium [periplasm] | several | - | WP_090656627.1 | -
Ammonia transport via diffusion (extracellular to periplasm) | Ammonium [extracellular space] <-> Ammonium [periplasm] | several | - | WP_090656627.1 (can also be spontaneous) | -
Nickel transport via diffusion (extracellular to periplasm) | Nickel [extracellular space] <-> Nickel [periplasm] | several | - | WP_090656627.1 | -
Nitrite transport via diffusion (extracellular to periplasm) | Nitrite [extracellular space] <-> Nitrite [periplasm] | several | - | WP_090656627.1 | -
Nitrate transport via diffusion (extracellular to periplasm) | Nitrate [extracellular space] <-> Nitrate [periplasm] | several | - | WP_090656627.1 | -
Oxaloacetate transport via diffusion extracellular to periplasm | Oxaloacetate [extracellular space] <-> Oxaloacetate [periplasm] | several | 5.3.2.2 | - | -
Orotate transport via diffusion (extracellular to periplasm) | Orotate [extracellular space] <-> Orotate [periplasm] | several | - | - | -
Phosphate transport via diffusion (extracellular to periplasm) | Phosphate [extracellular space] <-> Phosphate [periplasm] | several | - | WP_090656627.1 | -
Propionate transport via diffusion | Propionate (n-C3:0) [extracellular space] <-> Propionate (n-C3:0) [periplasm] | several | - | WP_090656627.1 | -
Pyruvate transport via diffusion (extracellular to periplasm) | Pyruvate [extracellular space] <-> Pyruvate [periplasm] | several | - | WP_090656627.1 | -
Raffinose transport transport via diffusion extracellular to periplasm | Raffinose [extracellular space] <-> Raffinose [periplasm] | several | - | WP_090659015.1 | -
L-rhamnose transport via diffusion (extracellular to periplasm) | L-Rhamnose [extracellular space] <-> L-Rhamnose [periplasm] | several | - | - | -
Sulfite transport via diffusion (extracellular to periplasm) | Sulfite [extracellular space] <-> Sulfite [periplasm] | several | - | WP_090656627.1 | -
Sulfate transport via diffusion (extracellular to periplasm) | Sulfate [extracellular space] <-> Sulfate [periplasm] | several | - | WP_090656627.1 | -
Sulfoaceate transport via diffusion (extracellular to periplasm) | Sulfoacetate [extracellular space] <-> Sulfoacetate [periplasm] | several | - | WP_090656627.1 | -
Trehalose transport via diffusion (extracellular to periplasm) | Trehalose [extracellular space] <-> Trehalose [periplasm] | several | - | - | -
Thiosulfate transport via diffusion (extracellular to periplasm) | Thiosulfate [extracellular space] <-> Thiosulfate [periplasm] | several | - | WP_090656627.1 | -
L-valine transport via diffusion (extracellular to periplasm) | L-Valine [extracellular space] <-> L-Valine [periplasm] | several | - | WP_090656627.1 | -
D-xylose transport via diffusion (extracellular to periplasm) | D-Xylose [extracellular space] <-> D-Xylose [periplasm] | several | - | - | -
Zinc (Zn+2) transport via diffusion (extracellular to periplasm) | Zinc [extracellular space] <-> Zinc [periplasm] | several | - | WP_090656627.1 | -

Subsystem: Transport, Outer Membrane Porin